Aromatic Acid Breakdown in Ornithinimicrobium pekingense DSM 21552
Subsystem of EMBL GEMs Ornithinimicrobium pekingense DSM 21552, a genome-scale metabolic model of Ornithinimicrobium pekingense DSM 21552. It holds 3 reactions and 2 genes.
The model file names no subsystems; reactions are grouped by the subsystem or pathway that their identifiers have in BiGG, VMH, KEGG or MetaCyc, so a group may be only a fragment of its pathway.

- H+ [periplasm] + 3 Hydroxyphenylacetic acid [periplasm] -> H+ [cytosol] + 3 Hydroxyphenylacetic acid [cytosol]. HPA permease, encoded by WP_022922947.1.
- H+ + NADH + O2 + 3 Hydroxyphenylacetic acid -> H2O + NAD+ + 3-4-Dihydroxyphenylacetate in the cytosol. HPA monooxygenase (EC 1.14.14.9), no gene assigned.
- Phenylacetic acid [extracellular space] <-> Phenylacetic acid [periplasm]. Phenylacetic acid transport via outer membrane porin, encoded by WP_022922285.1.

Genes: WP_022922947.1, WP_022922285.1